# Steroid biosynthesis - Dipodomys ordii (Ord's kangaroo rat)
KEGG pathway dord00100
Organism: Dipodomys ordii (Ord's kangaroo rat) (Eukaryotes > Animals > Mammals > Rodents)
Projected from a reference pathway through KEGG orthologs, so not all of it need apply to this organism.
Class: Metabolism > Lipid metabolism

Cholesterol biosynthesis, FPP => cholesterol (module M00101, complete in this genome):
1. trans,trans-Farnesyl diphosphate => Presqualene diphosphate. 2 trans,trans-Farnesyl diphosphate <=> Diphosphate + Presqualene diphosphate (R00702, EC 2.5.1.21). Catalysed by farnesyl-diphosphate farnesyltransferase: Fdft1 (105991597).
2. Presqualene diphosphate => Squalene. Presqualene diphosphate + NADPH + H+ <=> Diphosphate + Squalene + NADP+ (R02872, EC 2.5.1.21). Catalysed by farnesyl-diphosphate farnesyltransferase: Fdft1.
3. Squalene => (S)-2,3-Epoxysqualene. Squalene + Oxygen + [Reduced NADPH---hemoprotein reductase] <=> (S)-2,3-Epoxysqualene + [Oxidized NADPH---hemoprotein reductase] + H2O (R02874, EC 1.14.14.17). Catalysed by squalene monooxygenase: Sqle (105992349).
4. (S)-2,3-Epoxysqualene <=> Lanosterol (R03199, EC 5.4.99.7). Catalysed by lanosterol synthase: Lss (105998238).
5. Lanosterol => 4,4-Dimethyl-5alpha-cholesta-8,14,24-trien-3beta-ol. Lanosterol + 3 [Reduced NADPH---hemoprotein reductase] + 3 Oxygen <=> 4,4-Dimethyl-5alpha-cholesta-8,14,24-trien-3beta-ol + Formate + 3 [Oxidized NADPH---hemoprotein reductase] + 4 H2O (R05640, EC 1.14.14.154). Catalysed by sterol 14alpha-demethylase: 105992921, 105992922.
6. 4,4-Dimethyl-5alpha-cholesta-8,14,24-trien-3beta-ol => 14-Demethyllanosterol. 14-Demethyllanosterol + NADP+ <=> 4,4-Dimethyl-5alpha-cholesta-8,14,24-trien-3beta-ol + NADPH + H+ (R05639, EC 1.3.1.70). Catalysed by Delta14-sterol reductase: Tm7sf2 (105989197); Delta14-sterol reductase (lamin-B receptor): Lbr (106001119).
7. 14-Demethyllanosterol => 4alpha-Methylzymosterol-4-carboxylate. 14-Demethyllanosterol + 6 Ferrocytochrome b5 + 3 Oxygen + 6 H+ <=> 4alpha-Methylzymosterol-4-carboxylate + 6 Ferricytochrome b5 + 4 H2O (R07509, EC 1.14.18.9). Catalysed by methylsterol monooxygenase: Msmo1 (105991105).
8. 4alpha-Methylzymosterol-4-carboxylate => 3-Keto-4-methylzymosterol. 4alpha-Methylzymosterol-4-carboxylate + NADP+ <=> 3-Keto-4-methylzymosterol + NADPH + H+ + CO2 (R07494, EC 1.1.1.170). Catalysed by sterol-4alpha-carboxylate 3-dehydrogenase (decarboxylating): Nsdhl (105992860).
9. 3-Keto-4-methylzymosterol => 4alpha-Methylzymosterol. 3-Keto-4-methylzymosterol + NADPH + H+ <=> 4alpha-Methylzymosterol + NADP+ (R07495, EC 1.1.1.270). Catalysed by 17beta-estradiol 17-dehydrogenase / 3beta-hydroxysteroid 3-dehydrogenase: Hsd17b7 (105989680).
10. 4alpha-Methylzymosterol => 4alpha-Carboxy-5alpha-cholesta-8,24-dien-3beta-ol. 4alpha-Methylzymosterol + 6 Ferrocytochrome b5 + 3 Oxygen + 6 H+ <=> 4alpha-Carboxy-5alpha-cholesta-8,24-dien-3beta-ol + 6 Ferricytochrome b5 + 4 H2O (R12403, EC 1.14.18.9). Catalysed by methylsterol monooxygenase: Msmo1.
11. 4alpha-Carboxy-5alpha-cholesta-8,24-dien-3beta-ol => Zymosterone. 4alpha-Carboxy-5alpha-cholesta-8,24-dien-3beta-ol + NADP+ <=> Zymosterone + NADPH + H+ + CO2 (R12404, EC 1.1.1.170). Catalysed by sterol-4alpha-carboxylate 3-dehydrogenase (decarboxylating): Nsdhl.
12. Zymosterone => Zymosterol. Zymosterone + NADPH + H+ <=> Zymosterol + NADP+ (R12405, EC 1.1.1.270). Catalysed by 17beta-estradiol 17-dehydrogenase / 3beta-hydroxysteroid 3-dehydrogenase: Hsd17b7.
13. Zymosterol <=> 5alpha-Cholest-8-en-3beta-ol. Zymosterol + NADPH + H+ <=> 5alpha-Cholest-8-en-3beta-ol + NADP+ (R07498, EC 1.3.1.72). Catalysed by Delta24-sterol reductase: Dhcr24 (105989945).
14. 5alpha-Cholest-8-en-3beta-ol => Lathosterol. Lathosterol <=> 5alpha-Cholest-8-en-3beta-ol (R03353, EC 5.3.3.5). Catalysed by cholestenol Delta-isomerase: 105992298, Ebp (105997814).
15. Lathosterol => 7-Dehydrocholesterol. Lathosterol + 2 Ferrocytochrome b5 + Oxygen + 2 H+ <=> 7-Dehydrocholesterol + 2 Ferricytochrome b5 + 2 H2O (R07215, EC 1.14.19.20). Catalysed by Delta7-sterol 5-desaturase: Sc5d (105980854).
16. 7-Dehydrocholesterol => Cholesterol. Cholesterol + NAD+ <=> 7-Dehydrocholesterol + NADH + H+ (R01451, EC 1.3.1.21). Catalysed by 7-dehydrocholesterol reductase: Dhcr7 (105989128). Alternatively: Cholesterol + NADP+ <=> 7-Dehydrocholesterol + NADPH + H+ (R01456, EC 1.3.1.21). Catalysed by 7-dehydrocholesterol reductase: Dhcr7.

Cholecalciferol biosynthesis (module M00103, complete in this genome):
1. 7-Dehydrocholesterol => Vitamin D3. 7-Dehydrocholesterol + hn <=> Vitamin D3 (R03311). Non-enzymatic.
2. Vitamin D3 => Calcidiol. Calcidiol + [Oxidized NADPH---hemoprotein reductase] + H2O <=> Vitamin D3 + [Reduced NADPH---hemoprotein reductase] + Oxygen (R03611, EC 1.14.14.24). Catalysed by vitamin D 25-hydroxylase: 105999202.
3. Calcidiol => Calcitriol. Calcidiol + 2 Reduced adrenal ferredoxin + 2 H+ + Oxygen <=> Calcitriol + Oxidized adrenal ferredoxin + H2O (R03610, EC 1.14.15.18). Catalysed by calcidiol 1-monooxygenase (25-hydroxyvitamin D3 1alpha-hydroxylase): 105990140.

Further reactions:
Obtusifoliol => 4alpha-Methyl-5alpha-ergosta-8,14,24(28)-trien-3beta-ol. Obtusifoliol + 3 [Reduced NADPH---hemoprotein reductase] + 3 Oxygen <=> 4alpha-Methyl-5alpha-ergosta-8,14,24(28)-trien-3beta-ol + Formate + 3 [Oxidized NADPH---hemoprotein reductase] + 4 H2O (R05731, EC 1.14.14.154). Catalysed by sterol 14alpha-demethylase: 105992921, 105992922.
4alpha-Methyl-5alpha-ergosta-8,14,24(28)-trien-3beta-ol => 4alpha-Methylfecosterol. 4alpha-Methyl-5alpha-ergosta-8,14,24(28)-trien-3beta-ol + NADPH + H+ <=> 4alpha-Methylfecosterol + NADP+ (R07483, EC 1.3.1.70). Catalysed by Delta14-sterol reductase: Tm7sf2.
4alpha-Methylfecosterol <=> 24-Methylenelophenol (R07484, EC 5.3.3.5). Catalysed by cholestenol Delta-isomerase: 105992298, Ebp.
Delta7-Avenasterol => 5-Dehydroavenasterol. Delta7-Avenasterol + 2 Ferrocytochrome b5 + Oxygen + 2 H+ <=> 5-Dehydroavenasterol + 2 Ferricytochrome b5 + 2 H2O (R07486, EC 1.14.19.20). Catalysed by Delta7-sterol 5-desaturase: Sc5d.
5-Dehydroavenasterol <=> Isofucosterol (R07487, EC 1.3.1.21). Catalysed by 7-dehydrocholesterol reductase: Dhcr7.
Isofucosterol => beta-Sitosterol. Isofucosterol + NADPH + H+ <=> beta-Sitosterol + NADP+ (R07488, EC 1.3.1.-). Catalysed by Delta24-sterol reductase: Dhcr24.
Episterol => 5-Dehydroepisterol. Episterol + 2 Ferrocytochrome b5 + Oxygen + 2 H+ <=> 5-Dehydroepisterol + 2 Ferricytochrome b5 + 2 H2O (R07491, EC 1.14.19.20). Catalysed by Delta7-sterol 5-desaturase: Sc5d.
5-Dehydroepisterol <=> 24-Methylenecholesterol (R07492, EC 1.3.1.21). Catalysed by 7-dehydrocholesterol reductase: Dhcr7.
24-Methylenecholesterol => Campesterol. 24-Methylenecholesterol + NADPH + H+ <=> Campesterol + NADP+ (R07493, EC 1.3.1.-). Catalysed by Delta24-sterol reductase: Dhcr24.
Episterol => 5,7,24(28)-Ergostatrienol. Episterol + 2 Ferrocytochrome b5 + Oxygen + 2 H+ <=> 5,7,24(28)-Ergostatrienol + 2 Ferricytochrome b5 + 2 H2O (R07505). Catalysed by Delta7-sterol 5-desaturase: Sc5d.
24-Methylenecholesterol => 24-epi-Campesterol. 24-Methylenecholesterol + NADPH + H+ <=> 24-epi-Campesterol + NADP+ (R11096, EC 1.3.1.-). Catalysed by Delta24-sterol reductase: Dhcr24.
Lanosterol <=> 24,25-Dihydrolanosterol. Lanosterol + NADPH + H+ <=> 24,25-Dihydrolanosterol + NADP+ (R03689, EC 1.3.1.72). Catalysed by Delta24-sterol reductase: Dhcr24.
Lanosterol => 4,4-Dimethyl-5alpha-cholesta-8,14,24-trien-3beta-ol. Lanosterol + 6 Reduced ferredoxin + 6 H+ + 3 Oxygen <=> 4,4-Dimethyl-5alpha-cholesta-8,14,24-trien-3beta-ol + Formate + 6 Oxidized ferredoxin + 4 H2O (R12323, EC 1.14.15.36). Catalysed by sterol 14alpha-demethylase: 105992921, 105992922.
14-Demethyllanosterol <=> 4,4-Dimethyl-5alpha-cholesta-8-en-3beta-ol. 14-Demethyllanosterol + NADPH + H+ <=> 4,4-Dimethyl-5alpha-cholesta-8-en-3beta-ol + NADP+ (R07499, EC 1.3.1.72). Catalysed by Delta24-sterol reductase: Dhcr24.
Zymosterol <=> 5alpha-Cholesta-7,24-dien-3beta-ol (R04804, EC 5.3.3.5). Catalysed by cholestenol Delta-isomerase: 105992298, Ebp.
7-Dehydrodesmosterol <=> 7-Dehydrocholesterol. 7-Dehydrodesmosterol + NADPH + H+ <=> 7-Dehydrocholesterol + NADP+ (R07507, EC 1.3.1.72). Catalysed by Delta24-sterol reductase: Dhcr24.
Lathosterol <=> 5alpha-Cholesta-7,24-dien-3beta-ol. Lathosterol + NADP+ <=> 5alpha-Cholesta-7,24-dien-3beta-ol + NADPH + H+ (R05703, EC 1.3.1.72). Catalysed by Delta24-sterol reductase: Dhcr24.
Cholesterol <=> Desmosterol. Cholesterol + NADP+ <=> Desmosterol + H+ + NADPH (R01457, EC 1.3.1.72). Catalysed by Delta24-sterol reductase: Dhcr24.
Cholesterol <=> Cholesterol ester. Acyl-CoA + Cholesterol <=> CoA + Cholesterol ester (R01461, EC 2.3.1.26). Catalysed by sterol O-acyltransferase: Soat1 (105985111), Soat2 (105997917).
Cholesterol ester => Cholesterol. Cholesterol ester + H2O <=> Cholesterol + Fatty acid (R01462, EC 3.1.1.13). Catalysed by lysosomal acid lipase/cholesteryl ester hydrolase: 105986325, 105986326, 105986330; bile salt-stimulated lipase: Cel (105989288).
Calcidiol => Secalciferol. Calcidiol + 2 Reduced adrenal ferredoxin + 2 H+ + Oxygen <=> Secalciferol + 2 Oxidized adrenal ferredoxin + H2O (R09516, EC 1.14.15.16). Catalysed by vitamin D3 24-hydroxylase: 105991653.
Calcitriol => Calcitetrol. Calcitriol + 2 Reduced adrenal ferredoxin + 2 H+ + Oxygen <=> Calcitetrol + 2 Oxidized adrenal ferredoxin + H2O (R09515, EC 1.14.15.16). Catalysed by vitamin D3 24-hydroxylase: 105991653.

Compounds on the reference map, across all species:
Cholesterol; trans,trans-Farnesyl diphosphate; Squalene; (S)-2,3-Epoxysqualene; 7-Dehydrocholesterol; Lathosterol; Calcidiol; Calcitriol; Ergosterol; Lanosterol; beta-Sitosterol; Campesterol; Desmosterol; Cycloartenol; Obtusifoliol; Cycloeucalenol; Cholesterol ester; Presqualene diphosphate; 5alpha-Cholest-8-en-3beta-ol; Fecosterol; 4alpha-Methylzymosterol; 7-Dehydrodesmosterol; 14-Demethyllanosterol; 24,25-Dihydrolanosterol; Zymosterol; 5alpha-Cholesta-7,24-dien-3beta-ol; Ergosta-5,7,22,24(28)-tetraen-3beta-ol; Vitamin D2; Stigmasterol; Vitamin D3; Secalciferol; Brassicasterol; Isofucosterol; 24-Methylidenecycloartanol; 4,4-Dimethyl-5alpha-cholesta-8,14,24-trien-3beta-ol; 4alpha-Methyl-5alpha-ergosta-8,14,24(28)-trien-3beta-ol; 24-Methylenelophenol; 24-Ethylidenelophenol; 4alpha-Methylfecosterol; Episterol; 5-Dehydroepisterol; 24-Methylenecholesterol; Delta7-Avenasterol; 5-Dehydroavenasterol; 4alpha-Methylzymosterol-4-carboxylate; 3-Keto-4-methylzymosterol; 4,4-Dimethyl-5alpha-cholesta-8-en-3beta-ol; Calcitetrol; 24-epi-Campesterol; 4alpha-Carboxy-5alpha-cholesta-8,24-dien-3beta-ol; 3beta-Hydroxy-4beta,14alpha-dimethyl-9beta,19-cyclo-5alpha-ergost-24(24(1))-en-4alpha-carboxylate; 3beta-Hydroxyergosta-7,24(24(1))-dien-4alpha-carboxylate; 4alpha-Carboxy-stigmasta-7,24(24(1))-dien-3beta-ol; Cycloeucalenone; Episterone; Avenastenone; Zymosterone

Modules complete in this genome:
Cholecalciferol biosynthesis (M00103)
Cholesterol biosynthesis, FPP => cholesterol (M00101)

Related pathways:
Primary bile acid biosynthesis; Steroid hormone biosynthesis; Terpenoid backbone biosynthesis
